One subsystem of EMBL GEMs Acidaminococcus timonensis Marseille P2764, a genome-scale metabolic model of Acidaminococcus timonensis Marseille P2764: 102 reactions and 36 genes.
The model file names no subsystems; reactions are grouped by the subsystem or pathway that their identifiers have in BiGG, VMH, KEGG or MetaCyc, so a group may be only a fragment of its pathway.

- 1,2-Diacyl-sn-glycerol (didodecanoyl, n-C12:0) [periplasm] -> 1,2-Diacyl-sn-glycerol (didodecanoyl, n-C12:0) [cytosol]. 1,2 diacylglycerol transport via flipping (periplasm to cytoplasm, n-C12:0), no gene assigned.
- 1,2-Diacyl-sn-glycerol (ditetradecanoyl, n-C14:0) [periplasm] -> 1,2-Diacyl-sn-glycerol (ditetradecanoyl, n-C14:0) [cytosol]. 1,2 diacylglycerol transport via flipping (periplasm to cytoplasm, n-C14:0), no gene assigned.
- 1,2-Diacyl-sn-glycerol (ditetradec-7-enoyl, n-C14:1) [periplasm] -> 1,2-Diacyl-sn-glycerol (ditetradec-7-enoyl, n-C14:1) [cytosol]. 1,2 diacylglycerol transport via flipping (periplasm to cytoplasm, n-C14:1), no gene assigned.
- 1,2-Diacyl-sn-glycerol (dihexadecanoyl, n-C16:0) [periplasm] -> 1,2-Diacyl-sn-glycerol (dihexadecanoyl, n-C16:0) [cytosol]. 1,2 diacylglycerol transport via flipping (periplasm to cytoplasm, n-C16:0), no gene assigned.
- 1,2-Diacyl-sn-glycerol (dihexadec-9-enoyl, n-C16:1) [periplasm] -> 1,2-Diacyl-sn-glycerol (dihexadec-9-enoyl, n-C16:1) [cytosol]. 1,2 diacylglycerol transport via flipping (periplasm to cytoplasm, n-C16:1), no gene assigned.
- 1,2-Diacyl-sn-glycerol (dioctadecanoyl, n-C18:0) [periplasm] -> 1,2-Diacyl-sn-glycerol (dioctadecanoyl, n-C18:0) [cytosol]. 1,2 diacylglycerol transport via flipping (periplasm to cytoplasm, n-C18:0), no gene assigned.
- 1,2-Diacyl-sn-glycerol (dioctadec-11-enoyl, n-C18:1) [periplasm] -> 1,2-Diacyl-sn-glycerol (dioctadec-11-enoyl, n-C18:1) [cytosol]. 1,2 diacylglycerol transport via flipping (periplasm to cytoplasm, n-C18:1), no gene assigned.
- 2-dodecanoyl-sn-glycerol 3-phosphate [periplasm] -> 2-dodecanoyl-sn-glycerol 3-phosphate [cytosol]. 2-Acyl-sn-glycero-3-phosphatidate (n-C12:0) transporter via facilitated diffusion (periplasm), no gene assigned.
- 2-tetradecanoyl-sn-glycerol 3-phosphate [periplasm] -> 2-tetradecanoyl-sn-glycerol 3-phosphate [cytosol]. 2-Acyl-sn-glycero-3-phosphatidate (n-C14:0) transporter via facilitated diffusion (periplasm), no gene assigned.
- 2-hexadecanoyl-sn-glycerol 3-phosphate [periplasm] -> 2-hexadecanoyl-sn-glycerol 3-phosphate [cytosol]. 2-Acyl-sn-glycero-3-phosphatidate (n-C16:0) transporter via facilitated diffusion (periplasm), no gene assigned.
- 2-hexadec-9-enoyl-sn-glycerol 3-phosphate [periplasm] -> 2-hexadec-9-enoyl-sn-glycerol 3-phosphate [cytosol]. 2-Acyl-sn-glycero-3-phosphatidate (n-C16:1) transporter via facilitated diffusion (periplasm), no gene assigned.
- 2-octadecanoyl-sn-glycerol 3-phosphate [periplasm] -> 2-octadecanoyl-sn-glycerol 3-phosphate [cytosol]. 2-Acyl-sn-glycero-3-phosphatidate (n-C18:0) transporter via facilitated diffusion (periplasm), no gene assigned.
- 2-octadec-11-enoyl-sn-glycerol 3-phosphate [periplasm] -> 2-octadec-11-enoyl-sn-glycerol 3-phosphate [cytosol]. 2-Acyl-sn-glycero-3-phosphatidate (n-C18:1) transporter via facilitated diffusion (periplasm), no gene assigned.
- 2-Acyl-sn-glycero-3-phosphoglycerol (n-C18:1) [periplasm] -> 2-Acyl-sn-glycero-3-phosphoglycerol (n-C18:1) [cytosol]. 2-Acyl-sn-glycero-3-phosphoglycerol (n-C18:1) transporter via facilitated diffusion (periplasm), no gene assigned.
- H+ [periplasm] + 3-Methylbutanoic acid [periplasm] -> H+ [cytosol] + 3-Methylbutanoic acid [cytosol]. H+/Isovalerate symport (periplasm), no gene assigned.
- H+ [periplasm] + 3-Oxoadipate [periplasm] <-> H+ [cytosol] + 3-Oxoadipate [cytosol]. 3OXOADPt LPAREN pp RPAREN, no gene assigned.
- H+ [periplasm] + 4-Hydroxyphenylacetate [periplasm] -> H+ [cytosol] + 4-Hydroxyphenylacetate [cytosol]. 4 hydroxyphenylacetate transport in via proton symport periplasm, no gene assigned.
- Phosphoenolpyruvate [cytosol] + N-Acetyl-D-glucosamine [periplasm] -> N-Acetyl-D-glucosamine 6-phosphate [cytosol] + Pyruvate [cytosol]. N-Acetyl-D-glucosamine transport via PEP:Pyr PTS  (periplasm), encoded by (BQ5462_RS04790 [WP_071142281_1] and BQ5462_RS07340 [WP_071142708_1]) or (BQ5462_RS04790 [WP_071142281_1] and BQ5462_RS07340 [WP_071142708_1] and ptsP [WP_071142709_1]).
- Acetate [periplasm] + H+ [periplasm] <-> Acetate [cytosol] + H+ [cytosol]. Acetate reversible transport via proton symport (periplasm), encoded by BQ5462_RS04175 [WP_071142180_1].
- Adenine [periplasm] + H+ [periplasm] <-> Adenine [cytosol] + H+ [cytosol]. Adenine transport via proton symport (reversible) (periplasm), encoded by BQ5462_RS09660 [WP_071143108_1].
- L-Alanine [periplasm] + Sodium [periplasm] -> L-Alanine [cytosol] + Sodium [cytosol]. L-alanine transport in via sodium symport (periplasm), encoded by BQ5462_RS07270 [WP_071142695_1].
- Arsenite [cytosol] + Sodium [periplasm] -> Sodium [cytosol] + Arsenite [periplasm]. Arsenite transporter via sodium antiport (periplasm), encoded by arsB [WP_071142138_1].
- L-Aspartate [periplasm] + 2 H+ [periplasm] -> L-Aspartate [cytosol] + 2 H+ [cytosol]. Aspartate transport via proton symport (2 H) (periplasm), encoded by BQ5462_RS04175 [WP_071142180_1].
- L-Aspartate [periplasm] + H+ [periplasm] -> L-Aspartate [cytosol] + H+ [cytosol]. L-aspartate transport in via proton symport (periplasm), encoded by BQ5462_RS01530 [WP_071141683_1] or BQ5462_RS05970 [WP_071142471_1] or BQ5462_RS07770 [WP_071142778_1].
- H+ [periplasm] + Benzoate [periplasm] -> H+ [cytosol] + Benzoate [cytosol]. Benzoate transport in via proton symport (periplasm), encoded by BQ5462_RS04175 [WP_071142180_1].
- Citrate [periplasm] + H+ [periplasm] -> Citrate [cytosol] + H+ [cytosol]. CITt kt, encoded by BQ5462_RS01600 [WP_071141696_1].
- CO2 [periplasm] <-> CO2 [cytosol]. CO2 transporter via diffusion (periplasm), spontaneous (no gene).
- Co2+ [cytosol] + H+ [periplasm] + Potassium [periplasm] -> H+ [cytosol] + Potassium [cytosol] + Co2+ [periplasm]. Cobalt transport out via proton antiporter (periplasm), no gene assigned.
- D-Alanine [periplasm] + H+ [periplasm] -> D-Alanine [cytosol] + H+ [cytosol]. D-alanine transport in via proton symport (periplasm), no gene assigned.
- H+ [periplasm] + D Arabinose [cytosol] -> H+ [cytosol] + D Arabinose [periplasm]. D-arabinose transport via proton antiport (periplasm), encoded by BQ5462_RS01635 [WP_071141702_1].
- ATP [cytosol] + H2O [cytosol] + Ethanesulfonate [periplasm] -> ADP [cytosol] + Ethanesulfonate [cytosol] + H+ [cytosol] + Phosphate [cytosol]. Ethanesulfonate transport via ABC system (periplasm), encoded by BQ5462_RS07480 [WP_071142733_1] and BQ5462_RS07485 [WP_071142734_1] and BQ5462_RS07475 [WP_083378107_1].
- Fumarate [periplasm] + 2 H+ [periplasm] -> Fumarate [cytosol] + 2 H+ [cytosol]. Fumarate transport via proton symport (2 H) (periplasm), encoded by BQ5462_RS04175 [WP_071142180_1].
- D-Galacturonate [periplasm] + H+ [periplasm] <-> D-Galacturonate [cytosol] + H+ [cytosol]. D-galacturonate transport via proton symport, reversible (periplasm), no gene assigned.
- D-Gluconate [periplasm] + H+ [periplasm] <-> D-Gluconate [cytosol] + H+ [cytosol]. D-gluconate transport via proton symport, reversible (periplasm), encoded by BQ5462_RS01435 [WP_071141666_1].
- Phosphoenolpyruvate [cytosol] + D-Glucose [periplasm] -> D-Glucose 6-phosphate [cytosol] + Pyruvate [cytosol]. D-glucose transport via PEP:Pyr PTS (periplasm), encoded by BQ5462_RS04790 [WP_071142281_1] and BQ5462_RS07340 [WP_071142708_1].
- D-Glucuronate [periplasm] + H+ [periplasm] <-> D-Glucuronate [cytosol] + H+ [cytosol]. D-glucuronate transport via proton symport, reversible (periplasm), no gene assigned.
- L-Glutamate [periplasm] + H+ [periplasm] <-> L-Glutamate [cytosol] + H+ [cytosol]. L-glutamate transport via proton symport, reversible (periplasm), encoded by BQ5462_RS01530 [WP_071141683_1] or BQ5462_RS05970 [WP_071142471_1] or BQ5462_RS07770 [WP_071142778_1].
- L-Glutamate [periplasm] + Sodium [periplasm] -> L-Glutamate [cytosol] + Sodium [cytosol]. Na+/glutamate symport (periplasm), encoded by BQ5462_RS07170 [WP_071142679_1].
- Glycerol [cytosol] <-> Glycerol [periplasm]. Glycerol transport via channel (periplasm), spontaneous (no gene).
- Glycine [periplasm] + Sodium [periplasm] -> Glycine [cytosol] + Sodium [cytosol]. Glycine transport in via sodium symport (periplasm), encoded by BQ5462_RS07270 [WP_071142695_1].
- Guanine [periplasm] + H+ [periplasm] -> Guanine [cytosol] + H+ [cytosol]. Guanine transport in via proton symport (periplasm), encoded by BQ5462_RS09660 [WP_071143108_1].
- H2O [periplasm] <-> H2O [cytosol]. H2O transport via diffusion (periplasm), spontaneous (no gene).
- H+ [periplasm] + Hypoxanthine [periplasm] -> H+ [cytosol] + Hypoxanthine [cytosol]. Hypoxanthine transport in via proton symport (periplasm), encoded by BQ5462_RS09660 [WP_071143108_1].
- ATP [cytosol] + H2O [cytosol] + KDO(2)-lipid IV(A) [cytosol] -> ADP [cytosol] + H+ [cytosol] + Phosphate [cytosol] + KDO(2)-lipid IV(A) [periplasm]. KDO(2)-lipid IV A transport via ABC system (periplasm), encoded by BQ5462_RS05855 [WP_071142453_1] or msbA [WP_071143287_1].
- 2 H+ [periplasm] + L-Malate [periplasm] -> 2 H+ [cytosol] + L-Malate [cytosol]. Malate transport via proton symport (2 H) (periplasm), encoded by BQ5462_RS04175 [WP_071142180_1].
- Methanol [periplasm] <-> Methanol [cytosol]. Methanol reversible transport via diffusion (periplasm), spontaneous (no gene).
- ATP [cytosol] + H2O [cytosol] + Methanesulfonate [periplasm] -> ADP [cytosol] + H+ [cytosol] + Methanesulfonate [cytosol] + Phosphate [cytosol]. Methanesulfonate transport via ABC system (periplasm), encoded by BQ5462_RS07480 [WP_071142733_1] and BQ5462_RS07485 [WP_071142734_1] and BQ5462_RS07475 [WP_083378107_1].
- ATP [cytosol] + H2O [cytosol] + Nitrate [periplasm] -> ADP [cytosol] + H+ [cytosol] + Nitrate [cytosol] + Phosphate [cytosol]. Nitrate transport via ABC system (periplasm) (EC 3.6.3.26), no gene assigned.
- Formate [cytosol] + Oxalate [periplasm] <-> Oxalate [cytosol] + Formate [periplasm]. Oxalate:Formate antiporter (periplasm), no gene assigned.
- ATP [cytosol] + H2O [cytosol] + 1,2-didodecanoyl-sn-glycerol 3-phosphate [cytosol] -> ADP [cytosol] + H+ [cytosol] + Phosphate [cytosol] + 1,2-didodecanoyl-sn-glycerol 3-phosphate [periplasm]. Phosphatidate transport via ABC system (n-C12:0, periplasm), encoded by BQ5462_RS05855 [WP_071142453_1] or msbA [WP_071143287_1].
- ATP [cytosol] + H2O [cytosol] + 1,2-ditetradecanoyl-sn-glycerol 3-phosphate [cytosol] -> ADP [cytosol] + H+ [cytosol] + Phosphate [cytosol] + 1,2-ditetradecanoyl-sn-glycerol 3-phosphate [periplasm]. Phosphatidate transport via ABC system (n-C14:0, periplasm), encoded by BQ5462_RS05855 [WP_071142453_1] or msbA [WP_071143287_1].
- ATP [cytosol] + H2O [cytosol] + 1,2-ditetradec-7-enoyl-sn-glycerol 3-phosphate [cytosol] -> ADP [cytosol] + H+ [cytosol] + Phosphate [cytosol] + 1,2-ditetradec-7-enoyl-sn-glycerol 3-phosphate [periplasm]. Phosphatidate transport via ABC system (n-C14:1, periplasm), encoded by BQ5462_RS05855 [WP_071142453_1] or msbA [WP_071143287_1].
- ATP [cytosol] + H2O [cytosol] + 1,2-dihexadecanoyl-sn-glycerol 3-phosphate [cytosol] -> ADP [cytosol] + H+ [cytosol] + Phosphate [cytosol] + 1,2-dihexadecanoyl-sn-glycerol 3-phosphate [periplasm]. Phosphatidate transport via ABC system (n-C16:0, periplasm), encoded by BQ5462_RS05855 [WP_071142453_1] or msbA [WP_071143287_1].
- ATP [cytosol] + H2O [cytosol] + 1,2-dihexadec-9-enoyl-sn-glycerol 3-phosphate [cytosol] -> ADP [cytosol] + H+ [cytosol] + Phosphate [cytosol] + 1,2-dihexadec-9-enoyl-sn-glycerol 3-phosphate [periplasm]. Phosphatidate transport via ABC system (n-C16:1, periplasm), encoded by BQ5462_RS05855 [WP_071142453_1] or msbA [WP_071143287_1].
- ATP [cytosol] + H2O [cytosol] + 1,2-dioctadecanoyl-sn-glycerol 3-phosphate [cytosol] -> ADP [cytosol] + H+ [cytosol] + Phosphate [cytosol] + 1,2-dioctadecanoyl-sn-glycerol 3-phosphate [periplasm]. Phosphatidate transport via ABC system (n-C18:0, periplasm), encoded by BQ5462_RS05855 [WP_071142453_1] or msbA [WP_071143287_1].
- ATP [cytosol] + H2O [cytosol] + 1,2-dioctadec-11-enoyl-sn-glycerol 3-phosphate [cytosol] -> ADP [cytosol] + H+ [cytosol] + Phosphate [cytosol] + 1,2-dioctadec-11-enoyl-sn-glycerol 3-phosphate [periplasm]. Phosphatidate transport via ABC system (n-C18:1, periplasm), encoded by BQ5462_RS05855 [WP_071142453_1] or msbA [WP_071143287_1].
- ATP [cytosol] + H2O [cytosol] + Phosphatidylethanolamine (didodecanoyl, n-C12:0) [cytosol] -> ADP [cytosol] + H+ [cytosol] + Phosphate [cytosol] + Phosphatidylethanolamine (didodecanoyl, n-C12:0) [periplasm]. Phosphatidylethanolamine transport via ABC system (n-C12:0, periplasm), encoded by BQ5462_RS05855 [WP_071142453_1] or msbA [WP_071143287_1].
- ATP [cytosol] + H2O [cytosol] + Phosphatidylethanolamine (ditetradecanoyl, n-C14:0) [cytosol] -> ADP [cytosol] + H+ [cytosol] + Phosphate [cytosol] + Phosphatidylethanolamine (ditetradecanoyl, n-C14:0) [periplasm]. Phosphatidylethanolamine transport via ABC system (n-C14:0, periplasm), encoded by BQ5462_RS05855 [WP_071142453_1] or msbA [WP_071143287_1].
- ATP [cytosol] + H2O [cytosol] + Phosphatidylethanolamine (ditetradec-7-enoyl, n-C14:1) [cytosol] -> ADP [cytosol] + H+ [cytosol] + Phosphate [cytosol] + Phosphatidylethanolamine (ditetradec-7-enoyl, n-C14:1) [periplasm]. Phosphatidylethanolamine transport via ABC system (n-C14:1, periplasm), encoded by BQ5462_RS05855 [WP_071142453_1] or msbA [WP_071143287_1].
- ATP [cytosol] + H2O [cytosol] + Phosphatidylethanolamine (dihexadecanoyl, n-C16:0) [cytosol] -> ADP [cytosol] + H+ [cytosol] + Phosphate [cytosol] + Phosphatidylethanolamine (dihexadecanoyl, n-C16:0) [periplasm]. Phosphatidylethanolamine transport via ABC system (n-C16:0, periplasm), encoded by BQ5462_RS05855 [WP_071142453_1] or msbA [WP_071143287_1].
- ATP [cytosol] + H2O [cytosol] + Phosphatidylethanolamine (dihexadec-9enoyl, n-C16:1) [cytosol] -> ADP [cytosol] + H+ [cytosol] + Phosphate [cytosol] + Phosphatidylethanolamine (dihexadec-9enoyl, n-C16:1) [periplasm]. Phosphatidylethanolamine transport via ABC system (n-C16:1, periplasm), encoded by BQ5462_RS05855 [WP_071142453_1] or msbA [WP_071143287_1].
- ATP [cytosol] + H2O [cytosol] + Phosphatidylethanolamine (dioctadecanoyl, n-C18:0) [cytosol] -> ADP [cytosol] + H+ [cytosol] + Phosphate [cytosol] + Phosphatidylethanolamine (dioctadecanoyl, n-C18:0) [periplasm]. Phosphatidylethanolamine transport via ABC system (n-C18:0, periplasm), encoded by BQ5462_RS05855 [WP_071142453_1] or msbA [WP_071143287_1].
- ATP [cytosol] + H2O [cytosol] + Phosphatidylethanolamine (dioctadec-11-enoyl, n-C18:1) [cytosol] -> ADP [cytosol] + H+ [cytosol] + Phosphate [cytosol] + Phosphatidylethanolamine (dioctadec-11-enoyl, n-C18:1) [periplasm]. Phosphatidylethanolamine transport via ABC system (n-C18:1, periplasm), encoded by BQ5462_RS05855 [WP_071142453_1] or msbA [WP_071143287_1].
- ATP [cytosol] + H2O [cytosol] + Phosphatidylglycerol (didodecanoyl, n-C12:0) [cytosol] -> ADP [cytosol] + H+ [cytosol] + Phosphate [cytosol] + Phosphatidylglycerol (didodecanoyl, n-C12:0) [periplasm]. Phosphatidylglycerol transport via ABC system (n-C12:0, periplasm), encoded by BQ5462_RS05855 [WP_071142453_1] or msbA [WP_071143287_1].
- ATP [cytosol] + H2O [cytosol] + Phosphatidylglycerol (ditetradecanoyl, n-C14:0) [cytosol] -> ADP [cytosol] + H+ [cytosol] + Phosphate [cytosol] + Phosphatidylglycerol (ditetradecanoyl, n-C14:0) [periplasm]. Phosphatidylglycerol transport via ABC system (n-C14:0, periplasm), encoded by BQ5462_RS05855 [WP_071142453_1] or msbA [WP_071143287_1].
- ATP [cytosol] + H2O [cytosol] + Phosphatidylglycerol (ditetradec-7-enoyl, n-C14:1) [cytosol] -> ADP [cytosol] + H+ [cytosol] + Phosphate [cytosol] + Phosphatidylglycerol (ditetradec-7-enoyl, n-C14:1) [periplasm]. Phosphatidylglycerol transport via ABC system (n-C14:1, periplasm), encoded by BQ5462_RS05855 [WP_071142453_1] or msbA [WP_071143287_1].
- ATP [cytosol] + H2O [cytosol] + Phosphatidylglycerol (dihexadecanoyl, n-C16:0) [cytosol] -> ADP [cytosol] + H+ [cytosol] + Phosphate [cytosol] + Phosphatidylglycerol (dihexadecanoyl, n-C16:0) [periplasm]. Phosphatidylglycerol transport via ABC system (n-C16:0, periplasm), encoded by BQ5462_RS05855 [WP_071142453_1] or msbA [WP_071143287_1].
- ATP [cytosol] + H2O [cytosol] + Phosphatidylglycerol (dihexadec-9-enoyl, n-C16:1) [cytosol] -> ADP [cytosol] + H+ [cytosol] + Phosphate [cytosol] + Phosphatidylglycerol (dihexadec-9-enoyl, n-C16:1) [periplasm]. Phosphatidylglycerol transport via ABC system (n-C16:1, periplasm), encoded by BQ5462_RS05855 [WP_071142453_1] or msbA [WP_071143287_1].
- ATP [cytosol] + H2O [cytosol] + Phosphatidylglycerol (dioctadecanoyl, n-C18:0) [cytosol] -> ADP [cytosol] + H+ [cytosol] + Phosphate [cytosol] + Phosphatidylglycerol (dioctadecanoyl, n-C18:0) [periplasm]. Phosphatidylglycerol transport via ABC system (n-C18:0, periplasm), encoded by BQ5462_RS05855 [WP_071142453_1] or msbA [WP_071143287_1].
- ATP [cytosol] + H2O [cytosol] + Phosphatidylglycerol (dioctadec-11-enoyl, n-C18:1) [cytosol] -> ADP [cytosol] + H+ [cytosol] + Phosphate [cytosol] + Phosphatidylglycerol (dioctadec-11-enoyl, n-C18:1) [periplasm]. Phosphatidylglycerol transport via ABC system (n-C18:1, periplasm), encoded by BQ5462_RS05855 [WP_071142453_1] or msbA [WP_071143287_1].
- ATP [cytosol] + H2O [cytosol] + Phosphatidylglycerophosphate (didodecanoyl, n-C12:0) [cytosol] -> ADP [cytosol] + H+ [cytosol] + Phosphate [cytosol] + Phosphatidylglycerophosphate (didodecanoyl, n-C12:0) [periplasm]. Phosphatidylglycerophosphate transport via ABC system (n-C12:0, periplasm), encoded by BQ5462_RS05855 [WP_071142453_1] or msbA [WP_071143287_1].
- ATP [cytosol] + H2O [cytosol] + Phosphatidylglycerophosphate (ditetradecanoyl, n-C14:0) [cytosol] -> ADP [cytosol] + H+ [cytosol] + Phosphate [cytosol] + Phosphatidylglycerophosphate (ditetradecanoyl, n-C14:0) [periplasm]. Phosphatidylglycerophosphate transport via ABC system (n-C14:0, periplasm), encoded by BQ5462_RS05855 [WP_071142453_1] or msbA [WP_071143287_1].
- ATP [cytosol] + H2O [cytosol] + Phosphatidylglycerophosphate (ditetradec-7-enoyl, n-C14:1) [cytosol] -> ADP [cytosol] + H+ [cytosol] + Phosphate [cytosol] + Phosphatidylglycerophosphate (ditetradec-7-enoyl, n-C14:1) [periplasm]. Phosphatidylglycerophosphate transport via ABC system (n-C14:1, periplasm), encoded by BQ5462_RS05855 [WP_071142453_1] or msbA [WP_071143287_1].
- ATP [cytosol] + H2O [cytosol] + Phosphatidylglycerophosphate (dihexadecanoyl, n-C16:0) [cytosol] -> ADP [cytosol] + H+ [cytosol] + Phosphate [cytosol] + Phosphatidylglycerophosphate (dihexadecanoyl, n-C16:0) [periplasm]. Phosphatidylglycerophosphate transport via ABC system (n-C16:0, periplasm), encoded by BQ5462_RS05855 [WP_071142453_1] or msbA [WP_071143287_1].
- ATP [cytosol] + H2O [cytosol] + Phosphatidylglycerophosphate (dihexadec-9-enoyl, n-C16:1) [cytosol] -> ADP [cytosol] + H+ [cytosol] + Phosphate [cytosol] + Phosphatidylglycerophosphate (dihexadec-9-enoyl, n-C16:1) [periplasm]. Phosphatidylglycerophosphate transport via ABC system (n-C16:1, periplasm), encoded by BQ5462_RS05855 [WP_071142453_1] or msbA [WP_071143287_1].
- ATP [cytosol] + H2O [cytosol] + Phosphatidylglycerophosphate (dioctadecanoyl, n-C18:0) [cytosol] -> ADP [cytosol] + H+ [cytosol] + Phosphate [cytosol] + Phosphatidylglycerophosphate (dioctadecanoyl, n-C18:0) [periplasm]. Phosphatidylglycerophosphate transport via ABC system (n-C18:0, periplasm), encoded by BQ5462_RS05855 [WP_071142453_1] or msbA [WP_071143287_1].
- ATP [cytosol] + H2O [cytosol] + Phosphatidylglycerophosphate (dioctadec-11-enoyl, n-C18:1) [cytosol] -> ADP [cytosol] + H+ [cytosol] + Phosphate [cytosol] + Phosphatidylglycerophosphate (dioctadec-11-enoyl, n-C18:1) [periplasm]. Phosphatidylglycerophosphate transport via ABC system (n-C18:1, periplasm), encoded by BQ5462_RS05855 [WP_071142453_1] or msbA [WP_071143287_1].
- Sodium [periplasm] + (R)-Pantothenate [periplasm] -> Sodium [cytosol] + (R)-Pantothenate [cytosol]. Pantothenate sodium symporter (periplasm), encoded by BQ5462_RS07080 [WP_071142667_1].
- Sodium [periplasm] + Propionate (n-C3:0) [periplasm] -> Sodium [cytosol] + Propionate (n-C3:0) [cytosol]. Na+/Propionate symporter (periplasm), encoded by putP [WP_071143235_1].
- Sodium [periplasm] + L-Proline [periplasm] -> Sodium [cytosol] + L-Proline [cytosol]. Na+/Proline-L symporter (periplasm), encoded by putP [WP_071143235_1].
- ATP [cytosol] + H2O [cytosol] + Putrescine [periplasm] -> ADP [cytosol] + H+ [cytosol] + Phosphate [cytosol] + Putrescine [cytosol]. Putrescine transport via ABC system (periplasm) (EC 3.6.3.31), encoded by BQ5462_RS02960 [WP_071141948_1] or (BQ5462_RS04000 [WP_071142149_1] and BQ5462_RS04005 [WP_071142150_1] and BQ5462_RS04010 [WP_071142151_1] and BQ5462_RS04015 [WP_071142152_1]).
- ATP [cytosol] + H2O [cytosol] + Salmochelin-S4 [cytosol] -> ADP [cytosol] + H+ [cytosol] + Phosphate [cytosol] + Salmochelin-S4 [periplasm]. Salmochelin S4 transport via ABC system periplasm, encoded by BQ5462_RS05785 [WP_071142443_1].
- H+ [periplasm] + L-Serine [periplasm] <-> H+ [cytosol] + L-Serine [cytosol]. L-serine reversible transport via proton symport (periplasm), encoded by WP_071141768.1.
- Sodium [periplasm] + L-Serine [periplasm] -> Sodium [cytosol] + L-Serine [cytosol]. L-serine via sodium symport (periplasm), encoded by sstT [WP_071141419_1].
- ATP [cytosol] + H2O [cytosol] + Spermidine [periplasm] -> ADP [cytosol] + H+ [cytosol] + Phosphate [cytosol] + Spermidine [cytosol]. Spermidine transport via ABC system (periplasm) (EC 3.6.3.31), encoded by BQ5462_RS04000 [WP_071142149_1] and BQ5462_RS04005 [WP_071142150_1] and BQ5462_RS04010 [WP_071142151_1] and BQ5462_RS04015 [WP_071142152_1].
- Sodium [periplasm] + L-Threonine [periplasm] -> Sodium [cytosol] + L-Threonine [cytosol]. L-threonine  via sodium symport (periplasm), encoded by sstT [WP_071141419_1].
- H+ [periplasm] + L-Tyrosine [periplasm] <-> H+ [cytosol] + L-Tyrosine [cytosol]. L-tyrosine reversible transport via proton symport (periplasm), encoded by BQ5462_RS08310 [WP_076978300_1].
- H+ [periplasm] + 4-Hydroxybenzoate [periplasm] <-> 4-Hydroxybenzoate [cytosol] + H+ [cytosol]. UHBZ1t LPAREN pp RPAREN, no gene assigned.
- H+ [periplasm] + Uracil [periplasm] -> H+ [cytosol] + Uracil [cytosol]. Uracil transport in via proton symport (periplasm), encoded by uraA [WP_071142421_1].
- H+ [periplasm] + Xanthine [periplasm] -> H+ [cytosol] + Xanthine [cytosol]. Xanthine transport in via proton symport (periplasm), encoded by BQ5462_RS01780 [WP_071141724_1].
- H+ [periplasm] + Arsenate [periplasm] <-> Arsenate [cytosol] + H+ [cytosol]. Arsenate reversible transport via symport (periplasm), no gene assigned.
- Arsenate [cytosol] + Sodium [periplasm] -> Sodium [cytosol] + Arsenate [periplasm]. Arsenate transporter via sodium antiport (periplasm), encoded by arsB [WP_071142138_1].
- ATP [cytosol] + Reduced glutathione [cytosol] + H2O [cytosol] -> ADP [cytosol] + H+ [cytosol] + Phosphate [cytosol] + Reduced glutathione [periplasm]. Glutathione export via ABC system (cytoplasm to periplasm), encoded by BQ5462_RS05785 [WP_071142443_1].
- ATP [cytosol] + H2O [cytosol] + Reduced glutathione [periplasm] -> ADP [cytosol] + Reduced glutathione [cytosol] + H+ [cytosol] + Phosphate [cytosol]. Reduced glutathione via ABC system (periplasm), no gene assigned.
- H+ [cytosol] + Indole [cytosol] -> H+ [periplasm] + Indole [periplasm]. Indole transport via proton symport, irreversible (periplasm), encoded by BQ5462_RS00810 [WP_071141553_1] or (BQ5462_RS00805 [WP_071141552_1] and BQ5462_RS00810 [WP_071141553_1]) or (BQ5462_RS00805 [WP_071141552_1] and BQ5462_RS00810 [WP_071141553_1] and WP_071143394.1).
- H+ [periplasm] + Indole [periplasm] <-> H+ [cytosol] + Indole [cytosol]. Indole transport via proton symport, reversible (periplasm), no gene assigned.
- Lactose [cytosol] + H+ [periplasm] -> H+ [cytosol] + Lactose [periplasm]. Lactose transport via proton aniport (periplasm), encoded by BQ5462_RS07585 [WP_071142749_1].
- H+ [periplasm] + Lactose [periplasm] <-> H+ [cytosol] + Lactose [cytosol]. Lactose transport via proton symport (periplasm), no gene assigned.
- H+ [periplasm] + Melibiose [periplasm] -> H+ [cytosol] + Melibiose [cytosol]. Melibiose transport in via symport (periplasm), no gene assigned.
- Melibiose [cytosol] + H+ [periplasm] -> H+ [cytosol] + Melibiose [periplasm]. Melibiose transport in via antiport (periplasm), encoded by BQ5462_RS07585 [WP_071142749_1].
- 2 H+ [periplasm] + Succinate [periplasm] -> 2 H+ [cytosol] + Succinate [cytosol]. Succinate transport via proton symport (2 H) (periplasm), encoded by BQ5462_RS04175 [WP_071142180_1].
- Succinate [cytosol] + L-tartrate [periplasm] <-> L-tartrate [cytosol] + Succinate [periplasm]. Tartrate/succinate antiporter (periplasm), no gene assigned.

Subsystem: Transport, Inner Membrane